Pathway: Tryptophan metabolism - Prodigiosinella aquatilis
KEGG pathway prod00380
Organism: Prodigiosinella aquatilis (Prokaryotes > Bacteria > Enterobacteria > Prodigiosinella)
The steps and any description are KEGG's general ones. This genome's genes are matched to them by orthology.
Class: Metabolism > Amino acid metabolism

## Reactions
* 2-Aminomuconate semialdehyde => 2-Aminomuconate. 2-Aminomuconate semialdehyde + NAD+ + H2O <=> 2-Aminomuconate + H+ + NADH (R03889, EC 1.2.1.32). Catalysed by aminomuconate-semialdehyde/2-hydroxymuconate-6-semialdehyde dehydrogenase: PCO85_03385.
* L-Tryptophan => Indole. L-Tryptophan + H2O <=> Indole + Pyruvate + Ammonia (R00673, EC 4.1.99.1). Catalysed by tryptophanase: tnaA (PCO85_19485).
* 3-Hydroxyanthranilate => Cinnavalininate. 2 3-Hydroxyanthranilate + 4 Oxygen <=> Cinnavalininate + 2 Superoxide + 2 Hydrogen peroxide + 2 H+ (R02670, EC 1.11.1.21). Catalysed by catalase-peroxidase: katG (PCO85_04980).
* Indole-3-acetaldehyde => Indole-3-acetate. Indole-3-acetaldehyde + NAD+ + H2O <=> Indole-3-acetate + NADH + H+ (R02678, EC 1.2.1.3). Catalysed by aldehyde dehydrogenase (NAD+): PCO85_13635.
* (Indol-3-yl)acetamide => Indole-3-acetate. (Indol-3-yl)acetamide + H2O <=> Indole-3-acetate + Ammonia (R03096, EC 3.5.1.4). Catalysed by amidase: PCO85_18430.
* 2-Oxoadipate => Glutaryl-CoA. 2-Oxoadipate + CoA + NAD+ <=> Glutaryl-CoA + CO2 + NADH + H+ (R01933, EC 1.2.1.-). Catalysed by dihydrolipoyl dehydrogenase: lpdA (PCO85_19250); 2-oxoglutarate dehydrogenase E2 component (dihydrolipoamide succinyltransferase): odhB (PCO85_07350).
* Crotonoyl-CoA => (S)-3-Hydroxybutanoyl-CoA. (S)-3-Hydroxybutanoyl-CoA <=> Crotonoyl-CoA + H2O (R03026, EC 4.2.1.17). Catalysed by 3-hydroxyacyl-CoA dehydrogenase / enoyl-CoA hydratase / 3-hydroxybutyryl-CoA epimerase: fadJ (PCO85_15250); 3-hydroxyacyl-CoA dehydrogenase / enoyl-CoA hydratase / 3-hydroxybutyryl-CoA epimerase / enoyl-CoA isomerase: fadB (PCO85_01270).
* (S)-3-Hydroxybutanoyl-CoA => Acetoacetyl-CoA. (S)-3-Hydroxybutanoyl-CoA + NAD+ <=> Acetoacetyl-CoA + NADH + H+ (R01975, EC 1.1.1.35). Catalysed by 3-hydroxyacyl-CoA dehydrogenase / enoyl-CoA hydratase / 3-hydroxybutyryl-CoA epimerase: fadJ; 3-hydroxyacyl-CoA dehydrogenase / enoyl-CoA hydratase / 3-hydroxybutyryl-CoA epimerase / enoyl-CoA isomerase: fadB.
* Acetoacetyl-CoA => Acetyl-CoA. 2 Acetyl-CoA <=> CoA + Acetoacetyl-CoA (R00238, EC 2.3.1.9). Catalysed by acetyl-CoA C-acetyltransferase: PCO85_06945.
* 5-Hydroxyindoleacetaldehyde => 5-Hydroxyindoleacetate. 5-Hydroxyindoleacetaldehyde + NAD+ + H2O <=> 5-Hydroxyindoleacetate + H+ + NADH (R04903, EC 1.2.1.3). Catalysed by aldehyde dehydrogenase (NAD+): PCO85_13635.
